Organism: Frondihabitans PAMC 28766 SR6, genome GCF_001577365.1 (Actinomycetota); 10 of 16 orthologous groups of one pathway present.

- GltA, Citrate synthase (COG0372; EC 2.3.3.16): AX769_RS00740 (WP_066274825.1, 381 aa), AX769_RS04470 (WP_066276419.1, 463 aa), AX769_RS04475 (WP_082763483.1, 421 aa), AX769_RS09100 (WP_082763639.1, 431 aa)
  oxaloacetate + acetyl-CoA + H2O = citrate + CoA + H(+)
- AcnA, Aconitase A (COG1048; EC 4.2.1.3): AX769_RS13325 (WP_066280146.1, 940 aa)
  citrate = D-threo-isocitrate
- IcdM, Isocitrate dehydrogenase (COG2838; EC 1.1.1.42): AX769_RS06490 (WP_066277295.1, 736 aa), AX769_RS13700 (WP_066280312.1, 745 aa)
  D-threo-isocitrate + NADP(+) = 2-oxoglutarate + CO2 + NADPH
- LeuB, Isocitrate dehydrogenase (COG0473; EC 1.1.1.42): AX769_RS24120 (WP_066281162.1, 362 aa)
  D-threo-isocitrate + NADP(+) = 2-oxoglutarate + CO2 + NADPH
- SucA, 2-oxoglutarate dehydrogenase complex, dehydrogenase (E1) component (COG0567; EC 1.2.4.2): AX769_RS15150 (WP_239451810.1, 1254 aa)
  N(6)-[(R)-lipoyl]-L-lysyl-[protein] + 2-oxoglutarate + H(+) = N(6)-[(R)-S(8)-succinyldihydrolipoyl]-L-lysyl-[protein] + CO2
- SucD, Succinyl-CoA synthetase, alpha subunit (COG0074; EC 6.2.1.5): AX769_RS06380 (WP_066277251.1, 295 aa)
  succinate + ATP + CoA = succinyl-CoA + ADP + phosphate
- SucC, Succinyl-CoA synthetase, beta subunit (COG0045; EC 6.2.1.5): AX769_RS06375 (WP_066277249.1, 387 aa)
  succinate + ATP + CoA = succinyl-CoA + ADP + phosphate
- SdhA, Succinate dehydrogenase, flavoprotein subunit (COG1053; EC 1.3.5.1): AX769_RS18345 (WP_239451850.1, 604 aa), AX769_RS19575 (WP_066282448.1, 472 aa)
  a quinone + succinate = fumarate + a quinol
- SdhB/FrdB, Succinate dehydrogenase, Fe-S protein subunit (COG0479; EC 1.3.5.1): AX769_RS18350 (WP_066282114.1, 251 aa)
  a quinone + succinate = fumarate + a quinol
- AllD, Malate dehydrogenase (COG2055; EC 1.1.1.37): AX769_RS07390 (WP_066277702.1, 280 aa)
  (S)-malate + NAD(+) = oxaloacetate + NADH + H(+)
Not found in this genome: AcnB (COG1049), Icd (COG0538), TtdA (COG1951), FumA (COG1838), FumC (COG0114), Mdh (COG0039)

Pathway or system: TCA cycle.
